Cell cycle organisation > mitosis and meiosis > sister chromatid separation > cohesin establishment > cohesin cofactor (WAPL)
Capsicum annuum, MapMan bin assignment (PLAZA 5.0)

Identifier: 13.3.4.3.1
Parent bin: Cell cycle organisation > mitosis and meiosis > sister chromatid separation > cohesin establishment

Genes assigned to this bin (1):
- CAN.G1627.12
